Organism: Hallella colorans. Proteins placed by automatic annotation (unreviewed entries).

Sub-pathway: IMP from hypoxanthine
Step 1 of 1: hypoxanthine phosphoribosyltransferase (EC 2.4.2.8). Genes: C7379_11918 (A0A2U0U1C0)
  IMP + diphosphate = hypoxanthine + 5-phospho-alpha-D-ribose 1-diphosphate [RHEA:17973]
  GMP + diphosphate = guanine + 5-phospho-alpha-D-ribose 1-diphosphate [RHEA:25424]

Pathway: IMP biosynthesis via salvage pathway (purine metabolism) in Hallella colorans.
